MapMan bin: Protein biosynthesis > mRNA quality control > Exon Junction complex (EJC) > peripheral components
Species: Oropetium thomaeum
Database: MapMan bin assignment (PLAZA 5.0)
Identifier: 17.3.1.2
Parent bin: Protein biosynthesis > mRNA quality control > Exon Junction complex (EJC)
Child terms with annotated genes: Protein biosynthesis > mRNA quality control > Exon Junction complex (EJC) > peripheral components > component RNPS1 (1); Protein biosynthesis > mRNA quality control > Exon Junction complex (EJC) > peripheral components > component SRm160 (1); Protein biosynthesis > mRNA quality control > Exon Junction complex (EJC) > peripheral components > component PYM (1); Protein biosynthesis > mRNA quality control > Exon Junction complex (EJC) > peripheral components > component ACINUS (1); Protein biosynthesis > mRNA quality control > Exon Junction complex (EJC) > peripheral components > component PININ (1)

Protein biosynthesis > mRNA quality control > Exon Junction complex (EJC) > peripheral components > component RNPS1 (1):
Ot_Chr3_gn34274

Protein biosynthesis > mRNA quality control > Exon Junction complex (EJC) > peripheral components > component SRm160 (1):
Ot_Chr4_g00832

Protein biosynthesis > mRNA quality control > Exon Junction complex (EJC) > peripheral components > component PYM (1):
Ot_Chr4_g00767

Protein biosynthesis > mRNA quality control > Exon Junction complex (EJC) > peripheral components > component ACINUS (1):
Ot_Chr4_g19709

Protein biosynthesis > mRNA quality control > Exon Junction complex (EJC) > peripheral components > component PININ (1):
Ot_Chr4_g08084
